# Nicotinate and nicotinamide metabolism - Sphingobium fuliginis KK22
KEGG pathway sbar00760
Organism: Sphingobium fuliginis KK22 (Prokaryotes > Bacteria > Alphaproteobacteria > Sphingobium)
Projected from a reference pathway through KEGG orthologs, so not all of it need apply to this organism.
Class: Metabolism > Metabolism of cofactors and vitamins

NAD biosynthesis, aspartate => quinolinate => NAD (module M00115, complete in this genome):
1. L-Aspartate => Iminoaspartate. L-Aspartate + Oxygen <=> Iminoaspartate + Hydrogen peroxide (R00481, EC 1.4.3.16). Catalysed by L-aspartate oxidase: nadB (H5V43_10655).
2. Iminoaspartate => Quinolinate. Quinolinate + 2 H2O + Orthophosphate <=> Iminoaspartate + Glycerone phosphate (R04292, EC 2.5.1.72). Catalysed by quinolinate synthase: nadA (H5V43_10285).
3. Quinolinate => Nicotinate D-ribonucleotide. Nicotinate D-ribonucleotide + Diphosphate + CO2 <=> Quinolinate + 5-Phospho-alpha-D-ribose 1-diphosphate (R03348, EC 2.4.2.19). Catalysed by nicotinate-nucleotide pyrophosphorylase (carboxylating): nadC (H5V43_10275).
4. Nicotinate D-ribonucleotide <=> Deamino-NAD+. ATP + Nicotinate D-ribonucleotide <=> Diphosphate + Deamino-NAD+ (R03005, EC 2.7.7.18). Catalysed by nicotinate-nucleotide adenylyltransferase: H5V43_12505.
5. Deamino-NAD+ => NAD+. ATP + Deamino-NAD+ + Ammonia <=> AMP + Diphosphate + NAD+ (R00189, EC 6.3.1.5). Catalysed by NAD+ synthase: H5V43_13160. Alternatively: ATP + Deamino-NAD+ + L-Glutamine + H2O <=> AMP + Diphosphate + NAD+ + L-Glutamate (R00257, EC 6.3.5.1). Catalysed by NAD+ synthase (glutamine-hydrolysing): H5V43_08570.

Nicotinate degradation, nicotinate => fumarate (module M00622, partly present):
1. Nicotinate => 6-Hydroxynicotinate. Reaction R09473. No gene is listed for this step.
2. 6-Hydroxynicotinate => 2,5-Dihydroxypyridine. Reaction R08764. No gene is listed for this step.
3. 2,5-Dihydroxypyridine => N-Formylmaleamic acid. 2,5-Dihydroxypyridine + Oxygen <=> N-Formylmaleamic acid (R09125, EC 1.13.11.9). Catalysed by 2,5-dihydroxypyridine 5,6-dioxygenase: ndpE (H5V43_21650).
4. N-Formylmaleamic acid => Maleamate. N-Formylmaleamic acid + H2O <=> Maleamate + Formate (R09126, EC 3.5.1.106). Catalysed by N-formylmaleamate deformylase: ndpF (H5V43_21645).
5. Maleamate => Maleic acid. Maleic acid + Ammonia <=> Maleamate + H2O (R03540, EC 3.5.1.107). Catalysed by maleamate amidohydrolase: H5V43_17410, ndpG (H5V43_21655).
6. Maleic acid <=> Fumarate (R01087, EC 5.2.1.1). Catalysed by maleate isomerase: ndpH (H5V43_21640).

Further reactions:
* Succinate semialdehyde => Succinate. Succinate semialdehyde + NAD+ + H2O <=> Succinate + NADH + H+ (R00713, EC 1.2.1.16). Catalysed by succinate-semialdehyde dehydrogenase / glutarate-semialdehyde dehydrogenase: H5V43_03320, H5V43_10955, H5V43_17210, H5V43_17445, H5V43_19475, H5V43_22240.
* Succinate semialdehyde => Succinate. Succinate semialdehyde + NADP+ + H2O <=> Succinate + NADPH + H+ (R00714, EC 1.2.1.16, 1.2.1.79). Catalysed by succinate-semialdehyde dehydrogenase / glutarate-semialdehyde dehydrogenase: H5V43_03320, H5V43_10955, H5V43_17210, H5V43_17445, H5V43_19475, H5V43_22240.
* Nicotinate D-ribonucleotide <=> Nicotinate. Nicotinate D-ribonucleotide + Diphosphate + ADP + Orthophosphate <=> Nicotinate + 5-Phospho-alpha-D-ribose 1-diphosphate + ATP + H2O + H+ (R01724, EC 6.3.4.21). Catalysed by nicotinate phosphoribosyltransferase: pncB (H5V43_19670).
* Nicotinate D-ribonucleotide => Nicotinate D-ribonucleoside. Nicotinate D-ribonucleotide + H2O <=> Nicotinate D-ribonucleoside + Orthophosphate (R03346, EC 3.1.3.5). Catalysed by 5'/3'-nucleotidase: surE (H5V43_07785).
* Deamino-NAD+ => Nicotinate D-ribonucleotide. Deamino-NAD+ + H2O <=> AMP + Nicotinate D-ribonucleotide (R03004, EC 3.6.1.22, 3.6.1.9). Catalysed by NAD+ diphosphatase: nudC (H5V43_14415); nucleoside triphosphate diphosphatase: mazG (H5V43_05665).
* NAD+ => Nicotinamide D-ribonucleotide. NAD+ + H2O <=> AMP + Nicotinamide D-ribonucleotide (R00103, EC 3.6.1.22, 3.6.1.9). Catalysed by NAD+ diphosphatase: nudC; nucleoside triphosphate diphosphatase: mazG.
* Nicotinamide D-ribonucleotide <=> NAD+. ATP + Nicotinamide D-ribonucleotide <=> Diphosphate + NAD+ (R00137, EC 2.7.7.18). Catalysed by nicotinate-nucleotide adenylyltransferase: H5V43_12505.
* NAD+ => NADP+. ATP + NAD+ <=> ADP + NADP+ (R00104, EC 2.7.1.23). Catalysed by NAD+ kinase: H5V43_04660.
* NAD+ => Nicotinamide. NAD+ + Histone N6-acetyl-L-lysine + H2O <=> Nicotinamide + Histone-L-lysine + O-Acetyl-ADP-ribose + H+ (R10633, EC 2.3.1.286). Catalysed by NAD-dependent protein deacetylase/lipoamidase: H5V43_06605.
* NAD+ => Nicotinamide. NAD+ + Protein N6-acetyl-L-lysine + H2O <=> Nicotinamide + Protein lysine + O-Acetyl-ADP-ribose + H+ (R10634, EC 2.3.1.286). Catalysed by NAD-dependent protein deacetylase/lipoamidase: H5V43_06605.
* NAD+ <=> NADP+. NADPH + NAD+ + H+ <=> NADP+ + NADH + H+ (R13176, EC 7.1.1.1). Catalysed by proton-translocating NAD(P)+ transhydrogenase subunit alpha: H5V43_01190, H5V43_20365, H5V43_20370; proton-translocating NAD(P)+ transhydrogenase subunit beta: H5V43_01195, H5V43_20375.
* Nicotinamide D-ribonucleotide => Nicotinate D-ribonucleotide. Nicotinamide D-ribonucleotide + H2O <=> Nicotinate D-ribonucleotide + Ammonia (R02322, EC 3.5.1.42). Catalysed by nicotinamide-nucleotide amidase: H5V43_05710, H5V43_08575.
* Nicotinamide D-ribonucleotide => Nicotinamide-beta-riboside. Nicotinamide D-ribonucleotide + H2O <=> Nicotinamide-beta-riboside + Orthophosphate (R02323, EC 3.1.3.5). Catalysed by 5'/3'-nucleotidase: surE.

Modules complete in this genome:
* NAD biosynthesis, aspartate => quinolinate => NAD (M00115)
